Organism: Homo sapiens

Components:
COL9A1 (Collagen alpha-1(IX) chain, UniProt P20849)
PPP1R12C (Protein phosphatase 1 regulatory subunit 12C, UniProt Q9BZL4)

hu.MAP: huMAP3_00191.1
Evidence: machine learning method evidence used in automatic assertion (ECO:0008004)

Complex: Predicted complex COL9A1-PPP1R12C
Complex Portal accession: CPX-17460